A KEGG organism pathway
Organism: Herpailurus yagouaroundi (jaguarundi) (Eukaryotes > Animals > Mammals > Carnivora)
Projected from a reference pathway through KEGG orthologs, so not all of it need apply to this organism.

Reaction sequence 1
1. Acetyl-[acyl-carrier protein] + Malonyl-[acyl-carrier protein] => Acetoacetyl-[acp]. Acetyl-[acyl-carrier protein] + Malonyl-[acyl-carrier protein] <=> Acetoacetyl-[acp] + CO2 + Acyl-carrier protein (R04355, EC 2.3.1.179, 2.3.1.85). Catalysed by fatty acid synthase, animal type: FASN (121018088); 3-oxoacyl-[acyl-carrier-protein] synthase II: OXSM (121033579).
2. Acetoacetyl-[acp] <=> (3R)-3-Hydroxybutanoyl-[acyl-carrier protein]. (3R)-3-Hydroxybutanoyl-[acyl-carrier protein] + NADP+ <=> Acetoacetyl-[acp] + NADPH + H+ (R04533, EC 2.3.1.85, 1.1.1.-). Catalysed by fatty acid synthase, animal type: FASN; carbonyl reductase 4 / 3-oxoacyl-[acyl-carrier protein] reductase beta subunit: CBR4 (121027452).
3. (3R)-3-Hydroxybutanoyl-[acyl-carrier protein] <=> But-2-enoyl-[acyl-carrier protein]. (3R)-3-Hydroxybutanoyl-[acyl-carrier protein] <=> But-2-enoyl-[acyl-carrier protein] + H2O (R04428, EC 2.3.1.85, 4.2.1.-). Catalysed by fatty acid synthase, animal type: FASN; 3-hydroxyacyl-thioester dehydratase, animal type: HTD2 (121016800).
4. But-2-enoyl-[acyl-carrier protein] <=> Butyryl-[acp]. Butyryl-[acp] + NADP+ <=> But-2-enoyl-[acyl-carrier protein] + NADPH + H+ (R04430, EC 2.3.1.85, 1.3.1.-). Catalysed by fatty acid synthase, animal type: FASN; mitochondrial enoyl-[acyl-carrier protein] reductase / trans-2-enoyl-CoA reductase: MECR (121024837).
5. Butyryl-[acp] + Malonyl-[acyl-carrier protein] => 3-Oxohexanoyl-[acp]. Butyryl-[acp] + Malonyl-[acyl-carrier protein] <=> 3-Oxohexanoyl-[acp] + CO2 + Acyl-carrier protein (R04952, EC 2.3.1.179, 2.3.1.85). Catalysed by fatty acid synthase, animal type: FASN; 3-oxoacyl-[acyl-carrier-protein] synthase II: OXSM.
6. 3-Oxohexanoyl-[acp] <=> (3R)-3-Hydroxyhexanoyl-[acyl-carrier protein]. (3R)-3-Hydroxyhexanoyl-[acyl-carrier protein] + NADP+ <=> 3-Oxohexanoyl-[acp] + NADPH + H+ (R04953, EC 2.3.1.85, 1.1.1.-). Catalysed by fatty acid synthase, animal type: FASN; carbonyl reductase 4 / 3-oxoacyl-[acyl-carrier protein] reductase beta subunit: CBR4.
7. (3R)-3-Hydroxyhexanoyl-[acyl-carrier protein] <=> trans-Hex-2-enoyl-[acp]. (3R)-3-Hydroxyhexanoyl-[acyl-carrier protein] <=> trans-Hex-2-enoyl-[acp] + H2O (R04954, EC 2.3.1.85, 4.2.1.-). Catalysed by fatty acid synthase, animal type: FASN; 3-hydroxyacyl-thioester dehydratase, animal type: HTD2.
8. trans-Hex-2-enoyl-[acp] <=> Hexanoyl-[acp]. Hexanoyl-[acp] + NADP+ <=> trans-Hex-2-enoyl-[acp] + NADPH + H+ (R04956, EC 2.3.1.85, 1.3.1.-). Catalysed by fatty acid synthase, animal type: FASN; mitochondrial enoyl-[acyl-carrier protein] reductase / trans-2-enoyl-CoA reductase: MECR.
9. Hexanoyl-[acp] + Malonyl-[acyl-carrier protein] => 3-Oxooctanoyl-[acp]. Hexanoyl-[acp] + Malonyl-[acyl-carrier protein] <=> 3-Oxooctanoyl-[acp] + CO2 + Acyl-carrier protein (R04957, EC 2.3.1.179, 2.3.1.85). Catalysed by fatty acid synthase, animal type: FASN; 3-oxoacyl-[acyl-carrier-protein] synthase II: OXSM.
10. 3-Oxooctanoyl-[acp] <=> (3R)-3-Hydroxyoctanoyl-[acyl-carrier protein]. (3R)-3-Hydroxyoctanoyl-[acyl-carrier protein] + NADP+ <=> 3-Oxooctanoyl-[acp] + NADPH + H+ (R04536, EC 2.3.1.85, 1.1.1.-). Catalysed by fatty acid synthase, animal type: FASN; carbonyl reductase 4 / 3-oxoacyl-[acyl-carrier protein] reductase beta subunit: CBR4.
11. (3R)-3-Hydroxyoctanoyl-[acyl-carrier protein] <=> trans-Oct-2-enoyl-[acp]. (3R)-3-Hydroxyoctanoyl-[acyl-carrier protein] <=> trans-Oct-2-enoyl-[acp] + H2O (R04537, EC 2.3.1.85, 4.2.1.-). Catalysed by fatty acid synthase, animal type: FASN; 3-hydroxyacyl-thioester dehydratase, animal type: HTD2.
12. trans-Oct-2-enoyl-[acp] <=> Octanoyl-[acp]. Octanoyl-[acp] + NADP+ <=> trans-Oct-2-enoyl-[acp] + NADPH + H+ (R04959, EC 2.3.1.85, 1.3.1.-). Catalysed by fatty acid synthase, animal type: FASN; mitochondrial enoyl-[acyl-carrier protein] reductase / trans-2-enoyl-CoA reductase: MECR.
13. Octanoyl-[acp] + Malonyl-[acyl-carrier protein] => 3-Oxodecanoyl-[acp]. Octanoyl-[acp] + Malonyl-[acyl-carrier protein] <=> 3-Oxodecanoyl-[acp] + CO2 + Acyl-carrier protein (R04960, EC 2.3.1.179, 2.3.1.85). Catalysed by fatty acid synthase, animal type: FASN; 3-oxoacyl-[acyl-carrier-protein] synthase II: OXSM.
14. 3-Oxodecanoyl-[acp] <=> (3R)-3-Hydroxydecanoyl-[acyl-carrier protein]. (3R)-3-Hydroxydecanoyl-[acyl-carrier protein] + NADP+ <=> 3-Oxodecanoyl-[acp] + NADPH (R04534, EC 2.3.1.85, 1.1.1.-). Catalysed by fatty acid synthase, animal type: FASN; carbonyl reductase 4 / 3-oxoacyl-[acyl-carrier protein] reductase beta subunit: CBR4.
15. (3R)-3-Hydroxydecanoyl-[acyl-carrier protein] <=> trans-Dec-2-enoyl-[acp]. (3R)-3-Hydroxydecanoyl-[acyl-carrier protein] <=> trans-Dec-2-enoyl-[acp] + H2O (R04535, EC 2.3.1.85, 4.2.1.-). Catalysed by fatty acid synthase, animal type: FASN; 3-hydroxyacyl-thioester dehydratase, animal type: HTD2.
16. trans-Dec-2-enoyl-[acp] <=> Decanoyl-[acp]. Decanoyl-[acp] + NADP+ <=> trans-Dec-2-enoyl-[acp] + NADPH + H+ (R04962, EC 2.3.1.85, 1.3.1.-). Catalysed by fatty acid synthase, animal type: FASN; mitochondrial enoyl-[acyl-carrier protein] reductase / trans-2-enoyl-CoA reductase: MECR.
17. Decanoyl-[acp] + Malonyl-[acyl-carrier protein] => 3-Oxododecanoyl-[acp]. Decanoyl-[acp] + Malonyl-[acyl-carrier protein] <=> 3-Oxododecanoyl-[acp] + CO2 + Acyl-carrier protein (R04963, EC 2.3.1.179, 2.3.1.85). Catalysed by fatty acid synthase, animal type: FASN; 3-oxoacyl-[acyl-carrier-protein] synthase II: OXSM.
18. 3-Oxododecanoyl-[acp] <=> (3R)-3-Hydroxydodecanoyl-[acyl-carrier protein]. (3R)-3-Hydroxydodecanoyl-[acyl-carrier protein] + NADP+ <=> 3-Oxododecanoyl-[acp] + NADPH + H+ (R04964, EC 2.3.1.85, 1.1.1.-). Catalysed by fatty acid synthase, animal type: FASN; carbonyl reductase 4 / 3-oxoacyl-[acyl-carrier protein] reductase beta subunit: CBR4.
19. (3R)-3-Hydroxydodecanoyl-[acyl-carrier protein] <=> trans-Dodec-2-enoyl-[acp]. (3R)-3-Hydroxydodecanoyl-[acyl-carrier protein] <=> trans-Dodec-2-enoyl-[acp] + H2O (R04965, EC 2.3.1.85, 4.2.1.-). Catalysed by fatty acid synthase, animal type: FASN; 3-hydroxyacyl-thioester dehydratase, animal type: HTD2.
20. trans-Dodec-2-enoyl-[acp] <=> Dodecanoyl-[acyl-carrier protein]. Dodecanoyl-[acyl-carrier protein] + NADP+ <=> trans-Dodec-2-enoyl-[acp] + NADPH + H+ (R04725, EC 2.3.1.85, 1.3.1.-). Catalysed by fatty acid synthase, animal type: FASN; mitochondrial enoyl-[acyl-carrier protein] reductase / trans-2-enoyl-CoA reductase: MECR.
21. Dodecanoyl-[acyl-carrier protein] + Malonyl-[acyl-carrier protein] => 3-Oxotetradecanoyl-[acp]. Dodecanoyl-[acyl-carrier protein] + Malonyl-[acyl-carrier protein] <=> 3-Oxotetradecanoyl-[acp] + CO2 + Acyl-carrier protein (R04726, EC 2.3.1.179, 2.3.1.85). Catalysed by fatty acid synthase, animal type: FASN; 3-oxoacyl-[acyl-carrier-protein] synthase II: OXSM.
22. 3-Oxotetradecanoyl-[acp] <=> (3R)-3-Hydroxytetradecanoyl-[acyl-carrier protein]. (3R)-3-Hydroxytetradecanoyl-[acyl-carrier protein] + NADP+ <=> 3-Oxotetradecanoyl-[acp] + NADPH + H+ (R04566, EC 2.3.1.85, 1.1.1.-). Catalysed by fatty acid synthase, animal type: FASN; carbonyl reductase 4 / 3-oxoacyl-[acyl-carrier protein] reductase beta subunit: CBR4.
23. (3R)-3-Hydroxytetradecanoyl-[acyl-carrier protein] <=> trans-Tetradec-2-enoyl-[acp]. (3R)-3-Hydroxytetradecanoyl-[acyl-carrier protein] <=> trans-Tetradec-2-enoyl-[acp] + H2O (R04568, EC 2.3.1.85, 4.2.1.-). Catalysed by fatty acid synthase, animal type: FASN; 3-hydroxyacyl-thioester dehydratase, animal type: HTD2.
24. trans-Tetradec-2-enoyl-[acp] <=> Tetradecanoyl-[acp]. Tetradecanoyl-[acp] + NADP+ <=> trans-Tetradec-2-enoyl-[acp] + NADPH + H+ (R04967, EC 2.3.1.85, 1.3.1.-). Catalysed by fatty acid synthase, animal type: FASN; mitochondrial enoyl-[acyl-carrier protein] reductase / trans-2-enoyl-CoA reductase: MECR.
25. Tetradecanoyl-[acp] + Malonyl-[acyl-carrier protein] => 3-Oxohexadecanoyl-[acp]. Tetradecanoyl-[acp] + Malonyl-[acyl-carrier protein] <=> 3-Oxohexadecanoyl-[acp] + CO2 + Acyl-carrier protein (R04968, EC 2.3.1.179, 2.3.1.85). Catalysed by fatty acid synthase, animal type: FASN; 3-oxoacyl-[acyl-carrier-protein] synthase II: OXSM.
26. 3-Oxohexadecanoyl-[acp] <=> (3R)-3-Hydroxypalmitoyl-[acyl-carrier protein]. (3R)-3-Hydroxypalmitoyl-[acyl-carrier protein] + NADP+ <=> 3-Oxohexadecanoyl-[acp] + NADPH + H+ (R04543, EC 2.3.1.85, 1.1.1.-). Catalysed by fatty acid synthase, animal type: FASN; carbonyl reductase 4 / 3-oxoacyl-[acyl-carrier protein] reductase beta subunit: CBR4.
27. (3R)-3-Hydroxypalmitoyl-[acyl-carrier protein] <=> trans-Hexadec-2-enoyl-[acp]. (3R)-3-Hydroxypalmitoyl-[acyl-carrier protein] <=> trans-Hexadec-2-enoyl-[acp] + H2O (R04544, EC 2.3.1.85, 4.2.1.-). Catalysed by fatty acid synthase, animal type: FASN; 3-hydroxyacyl-thioester dehydratase, animal type: HTD2.
28. trans-Hexadec-2-enoyl-[acp] <=> Hexadecanoyl-[acp]. Hexadecanoyl-[acp] + NADP+ <=> trans-Hexadec-2-enoyl-[acp] + NADPH + H+ (R04970, EC 2.3.1.85, 1.3.1.-). Catalysed by fatty acid synthase, animal type: FASN; mitochondrial enoyl-[acyl-carrier protein] reductase / trans-2-enoyl-CoA reductase: MECR.

Reaction sequence 2
1. Acetyl-CoA <=> Malonyl-CoA. ATP + Acetyl-CoA + HCO3- <=> ADP + Orthophosphate + Malonyl-CoA (R00742, EC 6.4.1.2). Catalysed by acetyl-CoA carboxylase / biotin carboxylase 2: ACACB (121010188); acetyl-CoA carboxylase / biotin carboxylase 1: ACACA (121017073).
2. Malonyl-CoA => Malonyl-[acyl-carrier protein]. Malonyl-CoA + Acyl-carrier protein <=> CoA + Malonyl-[acyl-carrier protein] (R01626, EC 2.3.1.39, 2.3.1.85). Catalysed by [acyl-carrier-protein] S-malonyltransferase: MCAT (121040216); fatty acid synthase, animal type: FASN.
3. From the substrate of step 1: Acetyl-CoA => Acetyl-[acyl-carrier protein]. Acetyl-CoA + Acyl-carrier protein <=> CoA + Acetyl-[acyl-carrier protein] (R01624, EC 2.3.1.85). Catalysed by fatty acid synthase, animal type: FASN.
4. Acetyl-[acyl-carrier protein] + Malonyl-[acyl-carrier protein] => Acetoacetyl-[acp]. Reaction R04355 (FASN, OXSM), as in step 1 of reaction sequence 1.

Further reactions
  Hexadecanoic acid => Palmitoyl-CoA. ATP + Hexadecanoic acid + CoA <=> AMP + Palmitoyl-CoA + Diphosphate (R01280, EC 6.2.1.3). Catalysed by long-chain-fatty-acid---CoA ligase: ACSL6 (121010671), ACSL3 (121014501), ACSL4 (121025753), ACSL5 (121037233), ACSL1 (121039677); long-chain-fatty-acid---CoA ligase: 121021361, 121021412, ACSBG1 (121042254).
  Acyl-[acyl-carrier protein] + Malonyl-[acyl-carrier protein] => 3-Oxoacyl-[acyl-carrier protein]. Acyl-[acyl-carrier protein] + Malonyl-[acyl-carrier protein] <=> 3-Oxoacyl-[acyl-carrier protein] + CO2 + Acyl-carrier protein (R02768, EC 2.3.1.179). Catalysed by 3-oxoacyl-[acyl-carrier-protein] synthase II: OXSM.
  3-Oxoacyl-[acyl-carrier protein] <=> (3R)-3-Hydroxyacyl-[acyl-carrier protein]. (3R)-3-Hydroxyacyl-[acyl-carrier protein] + NADP+ <=> 3-Oxoacyl-[acyl-carrier protein] + NADPH + H+ (R02767, EC 1.1.1.-). Catalysed by carbonyl reductase 4 / 3-oxoacyl-[acyl-carrier protein] reductase beta subunit: CBR4.
  (3R)-3-Hydroxyacyl-[acyl-carrier protein] <=> trans-2,3-Dehydroacyl-[acyl-carrier protein]. (3R)-3-Hydroxyacyl-[acyl-carrier protein] <=> trans-2,3-Dehydroacyl-[acyl-carrier protein] + H2O (R10208, EC 4.2.1.-). Catalysed by 3-hydroxyacyl-thioester dehydratase, animal type: HTD2.
  trans-2,3-Dehydroacyl-[acyl-carrier protein] <=> Acyl-[acyl-carrier protein]. Acyl-[acyl-carrier protein] + NADP+ <=> trans-2,3-Dehydroacyl-[acyl-carrier protein] + NADPH + H+ (R01404, EC 1.3.1.-). Catalysed by fatty acid synthase, animal type: FASN; mitochondrial enoyl-[acyl-carrier protein] reductase / trans-2-enoyl-CoA reductase: MECR.
  Hexadecanoyl-[acp] + Malonyl-[acyl-carrier protein] => 3-Oxostearoyl-[acp]. Hexadecanoyl-[acp] + Malonyl-[acyl-carrier protein] <=> 3-Oxostearoyl-[acp] + Acyl-carrier protein + CO2 (R07762, EC 2.3.1.179). Catalysed by 3-oxoacyl-[acyl-carrier-protein] synthase II: OXSM.
  Tetradecanoyl-[acp] => Tetradecanoic acid. Tetradecanoyl-[acp] + H2O <=> Acyl-carrier protein + Tetradecanoic acid (R08159, EC 3.1.2.14). Catalysed by fatty acid synthase, animal type: FASN.
  Hexadecanoyl-[acp] => Hexadecanoic acid. Hexadecanoyl-[acp] + H2O <=> Acyl-carrier protein + Hexadecanoic acid (R01706, EC 2.3.1.85). Catalysed by fatty acid synthase, animal type: FASN.
  Malonyl-CoA + Acetyl-CoA => Long-chain fatty acid. Acetyl-CoA + n Malonyl-CoA + 2n NADPH + 2n H+ <=> Long-chain fatty acid + n CO2 + 2n NADP+ + (n+1) CoA + n H2O (R05188, EC 2.3.1.85). Catalysed by fatty acid synthase, animal type: FASN.
  Long-chain fatty acid => Long-chain acyl-CoA. ATP + Long-chain fatty acid + CoA <=> AMP + Diphosphate + Long-chain acyl-CoA (R00390, EC 6.2.1.3). Catalysed by long-chain-fatty-acid---CoA ligase: ACSL6, ACSL3, ACSL4, ACSL5, ACSL1; long-chain-fatty-acid---CoA ligase: 121021361, 121021412, ACSBG1.
  Malonate => Malonyl-CoA. ATP + Malonate + CoA <=> AMP + Diphosphate + Malonyl-CoA (R12300, EC 6.2.1.76, 6.2.1.-). Catalysed by malonyl-CoA/methylmalonyl-CoA synthetase: ACSF3 (121009936).

Other genes on the map
  HSD17B8 (121029274): estradiol 17-beta-dehydrogenase 8 [K13370; EC 1.1.1.62, 1.1.1.239]

Compounds on the reference map, across all species
Acetyl-CoA; Malonyl-CoA; Palmitoyl-CoA; Acyl-[acyl-carrier protein]; Acyl-carrier protein; Hexadecanoic acid; Malonate; Long-chain fatty acid; 3-Oxoacyl-[acyl-carrier protein]; trans-2,3-Dehydroacyl-[acyl-carrier protein]; (9Z)-Octadecenoic acid; Oleoyl-[acyl-carrier protein]; Malonyl-[acyl-carrier protein]; (3R)-3-Hydroxyacyl-[acyl-carrier protein]; Octadecanoic acid; Decanoic acid; Dodecanoic acid; Long-chain acyl-CoA; Acetyl-[acyl-carrier protein]; Octadecanoyl-[acyl-carrier protein]; cis-Dec-3-enoyl-[acp]; But-2-enoyl-[acyl-carrier protein]; (3R)-3-Hydroxybutanoyl-[acyl-carrier protein]; (3R)-3-Hydroxydecanoyl-[acyl-carrier protein]; (3R)-3-Hydroxyoctanoyl-[acyl-carrier protein]; (3R)-3-Hydroxypalmitoyl-[acyl-carrier protein]; (3R)-3-Hydroxytetradecanoyl-[acyl-carrier protein]; Dodecanoyl-[acyl-carrier protein]; Acetoacetyl-[acp]; Butyryl-[acp]; 3-Oxohexanoyl-[acp]; (3R)-3-Hydroxyhexanoyl-[acyl-carrier protein]; trans-Hex-2-enoyl-[acp]; Hexanoyl-[acp]; 3-Oxooctanoyl-[acp]; trans-Oct-2-enoyl-[acp]; Octanoyl-[acp]; 3-Oxodecanoyl-[acp]; trans-Dec-2-enoyl-[acp]; Decanoyl-[acp]; 3-Oxododecanoyl-[acp]; (3R)-3-Hydroxydodecanoyl-[acyl-carrier protein]; trans-Dodec-2-enoyl-[acp]; 3-Oxotetradecanoyl-[acp]; trans-Tetradec-2-enoyl-[acp]; Tetradecanoyl-[acp]; 3-Oxohexadecanoyl-[acp]; trans-Hexadec-2-enoyl-[acp]; Hexadecanoyl-[acp]; Octanoic acid; Tetradecanoic acid; (9Z)-Hexadecenoic acid; 3-Oxostearoyl-[acp]; (3R)-3-Hydroxyoctadecanoyl-[acyl-carrier protein]; (2E)-Octadecenoyl-[acp]; Hexadecenoyl-[acyl-carrier protein]; Long-chain acyl-[acyl-carrier protein]; n-7 Unsaturated acyl-[acyl-carrier protein]

The pathway described above: Fatty acid biosynthesis - Herpailurus yagouaroundi (jaguarundi)
KEGG pathway pyu00061
Class: Metabolism > Lipid metabolism

Modules complete in this genome
  beta-Oxidation, acyl-CoA synthesis (M00086)
  Fatty acid biosynthesis, initiation (M00082)
  Fatty acid biosynthesis, elongation (M00083)
  Fatty acid biosynthesis in mitochondria, animals (M00873)

Related pathways
  Citrate cycle (TCA cycle); Fatty acid elongation; Fatty acid degradation; beta-Alanine metabolism; Glycerolipid metabolism; Glycerophospholipid metabolism; Pyruvate metabolism; Lipoic acid metabolism
